Chlorella Ohadii GEM (fayazsoleymani/c_ohadii_GEM): TCA cycle II (plants and fungi)
Organism: Chlorella ohadii
9 reactions and 21 genes.
The model file names no subsystems; reactions are grouped by the subsystem or pathway that their identifiers have in BiGG, VMH, KEGG or MetaCyc, so a group may be only a fragment of its pathway.

reaction | equation | compartment | EC | gene rule | PMID
MALATE-DEH-RXN_r: malate dehydrogenase;malate dehydrogenase (NAD-linked);malate dehydrogenase (NAD) | oxaloacetate + H+ + NADH → (S)-malate + NAD+ | mitochondrion | 1.1.1.37 | KAI7836927.1 or KAI7845195.1 or (KAI7836254.1 and KAI7845353.1) | -
SUCCCOASYN-RXN_r: succinyl-CoA synthetase;succinyl-CoA ligase;succinate-CoA ligase;succinyl-CoA synthetase (ADP-forming);Succinyl-CoA ligase | ADP + phosphate + succinyl-CoA → ATP + coenzyme A + succinate | mitochondrion | 6.2.1.5 | KAI7836378.1 and KAI7836379.1 and KAI7839672.1 | -
RXN-14971: succinate dehydrogenase (quinone) | succinate + ETR-Quinones → fumarate + ETR-Quinols | mitochondrion | 1.3.5.1 | KAI7835908.1 | -
FUMHYDR-RXN_r: fumarase;fumarase B;fumarate hydratase;fumarase C;fumarase A | H2O + fumarate → (S)-malate | mitochondrion | 4.2.1.2 | KAI7836418.1 | -
arm_CITSYN-RXN: citrate synthase | oxaloacetate [mitochondrion] + H2O [mitochondrion] + acetyl-CoA [mitochondrion] → pmet_CITSYN-RXN [0] | several | 2.3.3.3, 2.3.3.16, 2.3.3.1 | KAI7838041.1 or KAI7838690.1 or KAI7837259.1 or KAI7838692.1 or KAI7839387.1 or KAI7838691.1 | - Closed in the default model.
ACONITATEDEHYDR-RXN: citrate dehydratase;aconitase;aconitate hydratase;citrate hydro-lyase;citrate hydro-lyase (cis-aconitate-forming);Cytoplasmic aconitate hydratase | citrate [mitochondrion] + 7.13179e-05 prot_KAI7840714.1 [0] → H2O [mitochondrion] + cis-Aconitate [mitochondrion] | several | - | KAI7840319.1 | - Closed in the default model.
ACONITATEHYDR-RXN: D-threo-isocitrate hydro-lyase (cis-aconitate-forming);aconitate hydratase;aconitase | H2O [mitochondrion] + cis-Aconitate [mitochondrion] + 6.92261e-05 prot_KAI7840564.1 [0] → D-threo-isocitrate [mitochondrion] | several | - | KAI7840319.1 | - Closed in the default model.
ISOCITRATE-DEHYDROGENASE-NAD+-RXN: NAD+-dependent isocitrate dehydrogenase | D-threo-isocitrate [mitochondrion] + NAD+ [mitochondrion] + 7.55822e-06 prot_KAI7844692.1 [0] → CO2 [mitochondrion] + NADH [mitochondrion] + 2-oxoglutarate [mitochondrion] | several | 1.1.1.286, 1.1.1.41 | KAI7838779.1 | -
arm_2OXOGLUTARATEDEH-RXN: dihydrolipoamide dehydrogenase;2-oxoglutarate dehydrogenase;2-ketoglutarate dehydrogenase system_mitochondrion | coenzyme A [mitochondrion] + NAD+ [mitochondrion] + 2-oxoglutarate [mitochondrion] → pmet_2OXOGLUTARATEDEH-RXN [0] | several | 1.2.1.105 | (KAI7839906.1 and KAI7843659.1 and KAI7843660.1) or KAI7838140.1 | -

Genes: KAI7838779.1, KAI7835908.1, KAI7839906.1, KAI7843659.1, KAI7843660.1, KAI7838140.1, KAI7836418.1, KAI7836927.1, KAI7845195.1, KAI7836254.1, KAI7845353.1, KAI7836378.1, KAI7836379.1, KAI7839672.1, KAI7838041.1, KAI7838690.1, KAI7837259.1, KAI7838692.1, KAI7839387.1, KAI7838691.1, KAI7840319.1